Organism: Stieleria maiorica. Proteins placed by automatic annotation (unreviewed entries).

Sub-pathway: isopentenyl diphosphate from 1-deoxy-D-xylulose 5-phosphate
Step 1 of 6: 1-deoxy-D-xylulose-5-phosphate reductoisomerase (EC 1.1.1.267). Genes: dxr (Mal15_35960, A0A5B9ME27)
  2-C-methyl-D-erythritol 4-phosphate + NADP(+) = 1-deoxy-D-xylulose 5-phosphate + NADPH + H(+) [RHEA:13717]
Step 2 of 6: 2-C-methyl-D-erythritol 4-phosphate cytidylyltransferase (EC 2.7.7.60). Genes: ispD (Mal15_16240, A0A5B9MA75)
  2-C-methyl-D-erythritol 4-phosphate + CTP + H(+) = 4-CDP-2-C-methyl-D-erythritol + diphosphate [RHEA:13429]
Step 3 of 6: 4-(cytidine 5'-diphospho)-2-C-methyl-D-erythritol kinase (EC 2.7.1.148). Genes: ispE (Mal15_00540, A0A5B9M480)
  4-CDP-2-C-methyl-D-erythritol + ATP = 4-CDP-2-C-methyl-D-erythritol 2-phosphate + ADP + H(+) [RHEA:18437]
Step 4 of 6: 2-C-methyl-D-erythritol 2,4-cyclodiphosphate synthase (EC 4.6.1.12). Genes: ispF (Mal15_34630, A0A5B9MFW1)
  4-CDP-2-C-methyl-D-erythritol 2-phosphate = 2-C-methyl-D-erythritol 2,4-cyclic diphosphate + CMP [RHEA:23864]
Step 5 of 6: (E)-4-hydroxy-3-methylbut-2-enyl-diphosphate synthase (flavodoxin) (EC 1.17.7.3). Genes: ispG (Mal15_09660, A0A5B9M9N6)
  (2E)-4-hydroxy-3-methylbut-2-enyl diphosphate + oxidized [flavodoxin] + H2O + 2 H(+) = 2-C-methyl-D-erythritol 2,4-cyclic diphosphate + reduced [flavodoxin] [RHEA:43604]
Step 6 of 6: 4-hydroxy-3-methylbut-2-enyl diphosphate reductase (EC 1.17.7.4). Genes: ispH (Mal15_66770, A0A5B9MRW4)
  isopentenyl diphosphate + 2 oxidized [2Fe-2S]-[ferredoxin] + H2O = (2E)-4-hydroxy-3-methylbut-2-enyl diphosphate + 2 reduced [2Fe-2S]-[ferredoxin] + 2 H(+) [RHEA:24488]
  dimethylallyl diphosphate + 2 oxidized [2Fe-2S]-[ferredoxin] + H2O = (2E)-4-hydroxy-3-methylbut-2-enyl diphosphate + 2 reduced [2Fe-2S]-[ferredoxin] + 2 H(+) [RHEA:24825]

Pathway: isopentenyl diphosphate biosynthesis via DXP pathway (isoprenoid biosynthesis) in Stieleria maiorica.
